L-methionine biosynthesis via de novo pathway in BD1-7 clade bacterium

Class: Amino-acid biosynthesis. Proteins placed by automatic annotation (unreviewed entries).

Sub-pathway: L-homoserine from L-aspartate
Step 1 of 3: aspartate kinase (EC 2.7.2.4). Genes: lysC (OPDIPICF_03735, A0A5S9NNL9)
  L-aspartate + ATP = 4-phospho-L-aspartate + ADP [RHEA:23776]
Step 2 of 3: aspartate-semialdehyde dehydrogenase (EC 1.2.1.11). Genes: asd (OPDIPICF_01171, A0A5S9PSQ9)
  L-aspartate 4-semialdehyde + phosphate + NADP(+) = 4-phospho-L-aspartate + NADPH + H(+) [RHEA:24284]
Step 3 of 3: homoserine dehydrogenase (EC 1.1.1.3). Genes: hom (OPDIPICF_00690, A0A5S9N440)
  L-homoserine + NAD(+) = L-aspartate 4-semialdehyde + NADH + H(+) [RHEA:15757]

Sub-pathway: O-succinyl-L-homoserine from L-homoserine
Step 1 of 1: homoserine O-succinyltransferase (EC 2.3.1.46). Genes: metXS (OPDIPICF_02047, A0A5S9QF70)
  L-homoserine + succinyl-CoA = O-succinyl-L-homoserine + CoA [RHEA:22008]

Sub-pathway: L-homocysteine from O-succinyl-L-homoserine
Step 1 of 1. Genes: metZ (OPDIPICF_01183, A0A5S9PRU3)
  O-succinyl-L-homoserine + hydrogen sulfide = L-homocysteine + succinate [RHEA:27826]

Sub-pathway: L-methionine from L-homocysteine (MetH route)
Step 1 of 1: methionine synthase (EC 2.1.1.13). Genes: metH (OPDIPICF_03445, A0A5S9R0X1)
  (6S)-5-methyl-5,6,7,8-tetrahydrofolate + L-homocysteine = (6S)-5,6,7,8-tetrahydrofolate + L-methionine [RHEA:11172]
